Organism: Leptospira sarikeiensis. Proteins placed by automatic annotation (unreviewed entries).

Sub-pathway: N(2)-acetyl-L-ornithine from L-glutamate
Step 1 of 4: amino-acid N-acetyltransferase (EC 2.3.1.1); glutamate N-acetyltransferase (EC 2.3.1.35). Genes: argJ (EHQ64_13865, A0A4R9K6L3)
  L-glutamate + acetyl-CoA = N-acetyl-L-glutamate + CoA + H(+) [RHEA:24292]
  N(2)-acetyl-L-ornithine + L-glutamate = N-acetyl-L-glutamate + L-ornithine [RHEA:15349]
Step 2 of 4: acetylglutamate kinase (EC 2.7.2.8). Genes: argB (EHQ64_17470, A0A4R9JZM7)
  N-acetyl-L-glutamate + ATP = N-acetyl-L-glutamyl 5-phosphate + ADP [RHEA:14629]
Step 3 of 4: N-acetyl-gamma-glutamyl-phosphate reductase (EC 1.2.1.38). Genes: argC (EHQ64_15765, A0A4R9K5J3)
  N-acetyl-L-glutamate 5-semialdehyde + phosphate + NADP(+) = N-acetyl-L-glutamyl 5-phosphate + NADPH + H(+) [RHEA:21588]

Sub-pathway: carbamoyl phosphate from bicarbonate
Step 1 of 1: carbamoyl-phosphate synthase (glutamine-hydrolyzing) (EC 6.3.5.5). Genes: carA (EHQ64_01615, A0A4R9KE30)
  hydrogencarbonate + L-glutamine + 2 ATP + H2O = carbamoyl phosphate + L-glutamate + 2 ADP + phosphate + 2 H(+) [RHEA:18633]
  L-glutamine + H2O = L-glutamate + NH4(+) [RHEA:15889]
Step 1 of 1: carbamoyl-phosphate synthase (glutamine-hydrolyzing) (EC 6.3.5.5); carbamoyl-phosphate synthase (ammonia) (EC 6.3.4.16). Genes: carB (EHQ64_01840, A0A4R9KCE6)
  hydrogencarbonate + L-glutamine + 2 ATP + H2O = carbamoyl phosphate + L-glutamate + 2 ADP + phosphate + 2 H(+) [RHEA:18633]
  hydrogencarbonate + NH4(+) + 2 ATP = carbamoyl phosphate + 2 ADP + phosphate + 2 H(+) [RHEA:18029]

Sub-pathway: L-arginine from L-ornithine and carbamoyl phosphate
Step 2 of 3: argininosuccinate synthase (EC 6.3.4.5). Genes: argG (EHQ64_07620, A0A4R9K9Y7)
  L-citrulline + L-aspartate + ATP = 2-(N(omega)-L-arginino)succinate + AMP + diphosphate + H(+) [RHEA:10932]
Step 3 of 3: argininosuccinate lyase (EC 4.3.2.1). Genes: argH (EHQ64_16220, A0A4R9K413)
  2-(N(omega)-L-arginino)succinate = fumarate + L-arginine [RHEA:24020]

Pathway: L-arginine biosynthesis (amino-acid biosynthesis) in Leptospira sarikeiensis.
